AGORA2 Lactobacillus sanfranciscensis TMW 1 2137: Fatty acid oxidation
Organism: Lactobacillus sanfranciscensis TMW 1 2137
9 reactions and 4 genes.
Reactions are grouped by the subsystem they have in other AGORA2 strains.

1. acetyl-CoA C-acyltransferase (butanoyl-CoA) (r) (ACACT2r), EC 2.3.1.16
   Acetyl-CoA + Butanoyl-CoA <-> 3-Oxohexanoyl-CoA + CoA  (cytoplasm)
   Genes: BGL37_RS06260 or BGL37_RS06260

2. acetyl-CoA C-acyltransferase (hexanoyl-CoA) (r) (ACACT3r), EC 2.3.1.16
   Acetyl-CoA + Hexanoyl-CoA (n-C6:0CoA) <-> 3-Oxooctanoyl-CoA + CoA  (cytoplasm)
   Genes: BGL37_RS06260

3. acetyl-CoA C-acyltransferase (octanoyl-CoA) (r) (ACACT4r), EC 2.3.1.16
   Acetyl-CoA + Octanoyl-CoA (n-C8:0CoA) <-> 3-Oxodecanoyl-CoA + CoA  (cytoplasm)
   Genes: BGL37_RS06260

4. acetyl-CoA C-acyltransferase (decanoyl-CoA) (r) (ACACT5r), EC 2.3.1.16
   Acetyl-CoA + Decanoyl-CoA (n-C10:0CoA) <-> 3-Oxododecanoyl-CoA + CoA  (cytoplasm)
   Genes: BGL37_RS06260

5. acetyl-CoA C-acyltransferase (dodecanoyl-CoA) (r) (ACACT6r), EC 2.3.1.16
   Acetyl-CoA + Dodecanoyl-CoA (n-C12:0CoA) <-> 3-Oxotetradecanoyl-CoA + CoA  (cytoplasm)
   Genes: BGL37_RS06260

6. acetyl-CoA C-acyltransferase (tetradecanoyl-CoA) (r) (ACACT7r), EC 2.3.1.16
   Acetyl-CoA + Tetradecanoyl-CoA (n-C14:0CoA) <-> 3-oxopalmitoyl-CoA(4-) + CoA  (cytoplasm)
   Genes: BGL37_RS06260

7. Acetyl-CoA carbolylase (ACCOAC2)
   Acetyl-CoA + ATP + CO2 + H2O -> ADP + 2 H+ + Malonyl-CoA + phosphate  (cytoplasm)

8. Malonyl Coenzyme A-Acp Transacylase (MCOATA), EC 2.3.1.85
   acyl carrier protein + Malonyl-CoA <-> CoA + Malonyl-[acyl-carrier protein]  (cytoplasm)
   Genes: BGL37_RS02555

9. Acetyl Coenzyme A Acp Transacylase (ACOATA), EC 2.3.1.38
   acyl carrier protein + Acetyl-CoA <-> Acetyl-ACP + CoA  (cytoplasm)
   Genes: BGL37_RS02565 and BGL37_RS02545